One subsystem of iMM1865 (Mouse-GEM), a genome-scale metabolic model of Mus musculus: 14 reactions and 19 genes.

1. Histidine decarboxylase, EC 4.1.1.22, 4.1.1.28
   H+ + L-Histidine -> CO2 + Histamine  (cytoplasm)
   Genes: Ddc or Hdc

2. HISTASE, EC 1.4.3.22, 1.4.3.6
   H2O + Oxygen + Histamine -> Hydrogen Peroxide + Ammonium + Imidazole-4-Acetaldehyde  (cytoplasm)
   Genes: Aoc1

3. Imidazole acetaldeyde dehydrogenase, EC 1.2.1.3
   H2O + NAD+ + Imidazole-4-Acetaldehyde -> 2 H+ + NADH + Imidazol-4-Ylacetate  (cytoplasm)
   Genes: Aldh1a1 or Aldh1a2 or Aldh3a2 or Aldh9a1 or Aldh7a1

4. S-Adenosyl-L-methionine:histamine N-tele-methyltransferase, EC 2.1.1.8
   S-Adenosyl-L-Methionine + Histamine -> H+ + S-Adenosyl-L-Homocysteine + N(Tele)-Methylhistaminium  (cytoplasm)
   Genes: Hnmt

5. Formation of Methyl-Histidine
   S-Adenosyl-L-Methionine + L-Histidine <-> H+ + S-Adenosyl-L-Homocysteine + 3-Methylhistidine  (cytoplasm)

6. N-Methylhistamine:oxygen oxidoreductase (deaminating)
   H2O + Oxygen + N(Tele)-Methylhistaminium -> Hydrogen Peroxide + Ammonium + 1-Methylimidazole-4-Acetaldehyde  (cytoplasm)
   Genes: Aoc1

7. 3-Methylimidazole acetaldehyde:NAD+ oxidoreductase
   H2O + NAD+ + 1-Methylimidazole-4-Acetaldehyde -> 2 H+ + NADH + 3-Methylimidazoleacetic Acid  (cytoplasm)
   Genes: Aldh3a1 or Aldh3b1 or Maob or Aldh3b3 or Aldh3b2 or Aldh1a3

8. Formation of Homocarnosine
   ATP + 4-Aminobutanoate + L-Histidine -> H+ + AMP + Diphosphate + Homocarnosine  (cytoplasm)

9. Histidase r, EC 4.3.1.3
   L-Histidine -> Ammonium + Urocanate  (cytoplasm)
   Genes: Hal

10. Urocanase, EC 4.2.1.49
   H2O + Urocanate -> 4-Imidazolone-5-Propanoate  (cytoplasm)
   Genes: Uroc1

11. Imidazolonepropionase, EC 3.5.2.7
   H2O + 4-Imidazolone-5-Propanoate -> H+ + N-Formimidoyl-L-Glutamate  (cytoplasm)
   Genes: Amdhd1

12. Formimidoyltransferase cyclodeaminase, EC 2.1.2.5, 4.3.1.4
   H+ + 5,6,7,8-Tetrahydrofolate + N-Formimidoyl-L-Glutamate -> L-Glutamate + 5-Formiminotetrahydrofolate  (cytoplasm)
   Genes: Ftcd

13. RE3629
   Acetyl Coenzyme A + S-[2-Carboxy-1-(1 H-Imidazol-4-Yl)Ethyl]-L-Cysteine -> H+ + CoA + N-Acetyl-S-[2-Carboxy-1-(1 H-Imidazol-4-Yl)Ethyl]-L-Cysteine  (cytoplasm)

14. RE3630C
   H2O + N-Acetyl-S-[2-Carboxy-1-(1 H-Imidazol-4-Yl)Ethyl]-L-Cysteine <-> Acetate + S-[2-Carboxy-1-(1 H-Imidazol-4-Yl)Ethyl]-L-Cysteine  (cytoplasm)

Subsystem: Histidine metabolism